# mitochondrial neurogastrointestinal encephalopathy syndrome pathway

Organism: Heterocephalus glaber
Source: Rat Genome Database Pathway Ontology annotations
Evidence codes: ISO sequence orthology

A severe autosomal recessive disorder due to defects in the p53-inducible ribonucleotide reductase RRM2B.

Genes annotated directly: ISO from SMPDB (23):
Ak3, Cad, Cant1, Cda, Cmpk2, Ctps1, Dctd, Dhodh, Dpys, Dut, Gda, Itpa, Nme6, Nt5c2, Rrm2, Rrm2b, Tk1, Tymp, Tyms, Uckl1, Umps, Upb1, Upp2

Identifier: PW:0002365
Parent terms: is a mitochondrial encephalomyopathy pathway; is a intestinal disease pathway
